Tricarboxylic acid cycle in Bacillus cereus ATCC 14579

Class: Carbohydrate metabolism. Proteins placed by automatic annotation (unreviewed entries).

Sub-pathway: isocitrate from oxaloacetate
Step 1 of 2: citrate synthase (unknown stereospecificity) (EC 2.3.3.16); citrate (Si)-synthase (EC 2.3.3.1). Genes: BC_4594 (Q817F7), BC_2285 (Q81DS0)
  oxaloacetate + acetyl-CoA + H2O = citrate + CoA + H(+) [RHEA:16845]
Step 2 of 2: aconitate hydratase (EC 4.2.1.3). Genes: BC_3616 (Q81AF6)
  citrate = D-threo-isocitrate [RHEA:10336]

Sub-pathway: succinate from succinyl-CoA (ligase route)
Step 1 of 1: succinate--CoA ligase (ADP-forming) (EC 6.2.1.5); succinate--CoA ligase (GDP-forming) (EC 6.2.1.4). Genes: sucD (BC_3833, Q819X1)
  succinate + ATP + CoA = succinyl-CoA + ADP + phosphate [RHEA:17661]
  GTP + succinate + CoA = succinyl-CoA + GDP + phosphate [RHEA:22120]
